Target: Hmgxb4
Organism: Mus musculus (translated from human by orthology)
Identifier: A0A1D5RLZ2

Regulation collected from pathway and interaction resources:
1. Srf (Serum response factor) induces transcription of Hmgxb4 [ENCODE-proximal, TRRUST, DoRothEA confidence D; PMID 20511232]